N(7)-methylguanine-tRNA biosynthesis in Acidipropionibacterium jensenii

Class: tRNA modification. Proteins placed by automatic annotation (unreviewed entries).

Member: tRNA (guanine(46)-N(7))-methyltransferase (EC 2.1.1.33). Genes: trmB (NCTC13652_02290, A0A448P1I8)
  guanosine(46) in tRNA + S-adenosyl-L-methionine = N(7)-methylguanosine(46) in tRNA + S-adenosyl-L-homocysteine [RHEA:42708]
